Organism: Athelia psychrophila. Proteins placed by automatic annotation (unreviewed entries).

Other members. Genes: FIBSPDRAFT_713717 (A0A166JWS2), FIBSPDRAFT_1055041 (A0A167UEN3)

Pathway: purine nucleoside salvage (purine metabolism) in Athelia psychrophila.
